# Human papillomavirus infection - Phascolarctos cinereus (koala)
KEGG pathway pcw05165
Organism: Phascolarctos cinereus (koala) (Eukaryotes > Animals > Mammals > other Metatheria)
The steps and any description are KEGG's general ones. This genome's genes are matched to them by orthology.
Class: Human Diseases > Infectious disease: viral

Human papillomavirus (HPV) is a non-enveloped, double-stranded DNA virus. HPV infect mucoal and cutaneous epithelium resulting in several types of pathologies, most notably, cervical cancer. All types of HPV share a common genomic structure and encode eight proteins: E1, E2, E4, E5, E6, and E7 (early) and L1 and L2 (late). It has been demonstrated that E1 and E2 are involved in viral transcription and replication. The functions of the E4 protein is not yet fully understood. E5, E6, and E7 act as oncoproteins. E5 inhibits the V-ATPase, prolonging EGFR signaling and thereby promoting cell proliferation. The expression of E6 and E7 not only inhibits the tumor suppressors p53 and Rb, but also alters additional signalling pathways. Among these pathways, PI3K/Akt signalling cascade plays a very important role in HPV-induced carcinogenesis. The L1 and L2 proteins form icosahedral capsids for progeny virion generation.

[Interactions and regulation (reference wiring, genes placed by orthology)]
- WNT1 group (WNT1, WNT2, WNT2B, WNT3, WNT3A, WNT4, WNT5A, WNT5B, WNT6, WNT7B, WNT7A, WNT8B, WNT8A, WNT9B, WNT9A, WNT10B, WNT10A, WNT11, WNT16) activates FZD7 group (FZD7, FZD1, FZD2, FZD3, FZD4, FZD8, FZD5, FZD6, FZD10, FZD9).
- FZD7 group activates DVL2/DVL1/DVL3.
- DVL2/DVL1/DVL3 inhibits GSK3B.
- The complex of GSK3B + AXIN1/AXIN2 + APC2/APC inhibits CTNNB1.
- The complex of PARD6B/PARD6G/PARD6A + PRKCI/PRKCZ + CDC42 + PARD3 binds the complex of MAGI1 + PTEN.
- UBE3A inhibits the complex of CRB3 + PATJ + PALS1, the complex of MAGI1 + PTEN and the complex of SCRIB + DLG1/DLG2/DLG3 + LLGL1/LLGL2.
- TLR3 activates TICAM1.
- TICAM1 activates TRAF3.
- TRAF3 activates the complex of IKBKE + TBK1.
- The complex of IKBKE + TBK1 activates IRF3.
- IRF3 induces expression of LOC110199211 group (LOC110199211, LOC110199212, LOC110199213, LOC110199216, LOC110199218).
- UBE3A activates CTNNB1.
- CTNNB1 binds TERT.
- TERT binds TCF7/TCF7L1/TCF7L2.
- EP300/CREBBP activates TP53.
- TADA3 activates TP53.
- VWF group (VWF, THBS1, THBS2, THBS3, THBS4, COMP, FN1, COL1A1, COL1A2, COL2A1, COL4A5, COL4A2, COL4A1, COL4A3, COL4A4, COL6A3, COL6A2, COL6A1, COL6A5, COL6A6, COL9A3, COL9A2, COL9A1, LAMA1, LAMA2, LAMA3, LAMA5, LAMA4, LAMB1, LAMB2, LAMB3, LAMB4, LAMC1, LAMC2, LAMC3, CHAD, RELN, SPP1, VTN, TNR, TNN, TNXB, TNC, IBSP, LOC110209064, LOC110216959) activates the complex of ITGA1 group (ITGA1, ITGA2, ITGA2B, ITGA3, ITGA4, ITGA5, ITGA6, ITGA7, ITGA8, ITGA9, ITGA10, ITGA11, ITGAV) + ITGB1 group (ITGB1, ITGB3, ITGB4, ITGB5, ITGB6, ITGB7, ITGB8) + PTK2.
- TNF activates TNFRSF1A.
- FASLG activates FAS.
- FAS activates FADD.
- FADD activates CASP8.
- CASP8 activates CASP3.
- TRADD activates FADD.
- PTK2 activates PXN.
- PTEN inhibits Phosphatidylinositol-3,4,5-trisphosphate.
- Phosphatidylinositol-3,4,5-trisphosphate activates AKT2/AKT1/AKT3.
- AKT2/AKT1/AKT3 inhibits the complex of TSC1 + TSC2 and FOXO1.
- AKT2/AKT1/AKT3 inhibits BAD and GSK3B by phosphorylation.
- AKT2/AKT1/AKT3 activates IKBKG/CHUK/IKBKB and MDM2 by phosphorylation.
- AKT2/AKT1/AKT3 indirectly activates VEGFA.
- The complex of TSC1 + TSC2 inhibits RHEB.
- RHEB activates MTOR.
- MTOR activates RPS6KB2/RPS6KB1 by phosphorylation.
- MTOR inhibits EIF4EBP1 by phosphorylation.
- IKBKG/CHUK/IKBKB indirectly activates NFKB1/RELA.
- GSK3B inhibits CCND1 by phosphorylation.
- FOXO1 induces expression of CDKN1B and CDKN1A.
- CDKN1A inhibits the complex of CDK2 + CCNE2/CCNE1.
- The complex of CDK2 + CCNE2/CCNE1 activates RB1/RBL1/RBL2.
- RB1/RBL1/RBL2 dissociates from E2F1.
- E2F1 induces expression of CCNA1/CCNA2/110220000 [CCNA] and CCNE2/CCNE1.
- CDKN1B inhibits the complex of CDK4/CDK6 + CCND1/CCND2/CCND3 and the complex of CDK2 + CCNE2/CCNE1.
- The complex of CDK4/CDK6 + CCND1/CCND2/CCND3 activates RB1/RBL1/RBL2.
- MDM2 inhibits TP53.
- UBE3A inhibits the complex of TSC1 + TSC2 by phosphorylation.
- PPP2CA group (PPP2CA, PPP2CB, PPP2R1B, PPP2R1A, PPP2R2B, PPP2R2D, PPP2R2C, PPP2R2A, PPP2R3A, PPP2R3C, PPP2R3B, PPP2R5B, PPP2R5C, PPP2R5D, PPP2R5E, PPP2R5A, LOC110194908) inhibits AKT2/AKT1/AKT3.
- UBE3A inhibits TP53.
- TP53 induces expression of CDKN1B and CDKN1A.
- PSMC1 activates RB1/RBL1/RBL2.
- PDGFRB activates PIK3CD group (PIK3CD, PIK3CA, PIK3CB, PIK3R3, PIK3R1, PIK3R2) and GRB2.
- PIK3CD group activates Phosphatidylinositol-3,4,5-trisphosphate.
- GRB2 activates SOS1/SOS2.
- SOS1/SOS2 activates HRAS group (HRAS, KRAS, NRAS, 110202309 [NRAS], 110203410 [NRAS], 110203411 [NRAS]).
- HRAS group activates RAF1.
- RAF1 activates MAP2K1/MAP2K2 by phosphorylation.
- MAP2K1/MAP2K2 activates MAPK1/MAPK3 by phosphorylation.
- EGF activates EGFR.
- EGFR activates GRB2.
- EGFR induces expression of PTGS2.
- EGFR indirectly activates PIK3CD group.
- PTGS2 activates Prostaglandin E2.
- ATP6V1A group (ATP6V1A, ATP6V1B2, ATP6V1B1, ATP6V1C1, ATP6V1C2, ATP6V1D, ATP6V1E1, ATP6V1F, ATP6V1G3, ATP6V1G2, ATP6V1G1, ATP6V1H, TCIRG1, ATP6V0A2, ATP6V0A1, ATP6V0A4, ATP6V0D2, ATP6V0D1, ATP6V0E1, ATP6V0E2, ATP6V0C, ATP6V0B, ATP6AP1, 110207206 [ATPeV0C], 110212359 [ATPeV0C], 110222488 [ATPeV0C]) inhibits EGFR.
- UBE3A inhibits NFX1.
- NFX1 represses expression of TERT.
- The complex of HDAC1/HDAC2 + CHD4 inhibits IRF1.
- IRF1 induces expression of LOC110199211 group.
- Prostaglandin E2 activates PTGER4.
- PTGER4 activates GNAS.
- GNAS indirectly activates 3',5'-Cyclic AMP.
- 3',5'-Cyclic AMP activates PRKACB/PRKACA/110199822 [PKA].
- PRKACB/PRKACA/110199822 [PKA] activates CREB1 group (CREB1, CREB3L3, CREB3, CREB3L4, CREB3L2, CREB3L1, CREB5).
- PRKACB/PRKACA/110199822 [PKA] inhibits BAX by phosphorylation.
- CREB1 group induces expression of PTGER4.
- LOC110199230 group (LOC110199230, LOC110199240, LOC110199247, LOC110199249, LOC110199250, LOC110199251, LOC110199253, LOC110199254, LOC110199255, LOC110201183, LOC110201199, LOC110201202, LOC110201203, LOC110199211, LOC110199212, LOC110199213, LOC110199216, LOC110199218) activates the complex of IFNAR1 + IFNAR2.
- The complex of IFNAR1 + IFNAR2 activates STAT2.
- The complex of IFNAR1 + IFNAR2 binds JAK1 and TYK2.
- STAT2 binds STAT1.
- STAT1 binds STAT2.
- IRF9 binds the complex of STAT1 + STAT2.
- The complex of STAT1 + STAT2 induces expression of EIF2AK2 and ISG15.
- JAG1 activates NOTCH1 group (NOTCH1, NOTCH2, NOTCH3, NOTCH4).
- LFNG/MFNG/RFNG inhibits NOTCH1 group.
- The complex of NFX1 + PSEN1 indirectly induces expression of NOTCH1 group.
- The complex of NOTCH1 group + RBPJL/RBPJ + MAML3/MAML1/MAML2 induces expression of HES1 group (HES1, HES4, HES7, HES6, HES2, HES3, 110198087 [HES5], 110198097 [HES5]) and HEY1/HEYL/HEY2.

[Genes]
- WNT2 (110200646): wingless-type MMTV integration site family, member 2 [K00182]
- WNT2B (110218849): wingless-type MMTV integration site family, member 2 [K00182]
- WNT3 (110215655): wingless-type MMTV integration site family, member 3 [K00312]
- WNT3A (110217050): wingless-type MMTV integration site family, member 3 [K00312]
- WNT4 (110206034): wingless-type MMTV integration site family, member 4 [K00408]
- WNT5A (110197037): wingless-type MMTV integration site family, member 5 [K00444]
- WNT5B (110218688): wingless-type MMTV integration site family, member 5 [K00444]
- WNT6 (110219493): wingless-type MMTV integration site family, member 6 [K00445]
- WNT7B (110201658): wingless-type MMTV integration site family, member 7 [K00572]
- WNT7A (110204974): wingless-type MMTV integration site family, member 7 [K00572]
- WNT8B (110213976): wingless-type MMTV integration site family, member 8 [K00714]
- WNT8A (110220834): wingless-type MMTV integration site family, member 8 [K00714]
- PKM (110215397): pyruvate kinase PKM isoform X1 [K00873; EC 2.7.1.40]
- PIK3CD (110199476): phosphatidylinositol 4,5-bisphosphate 3-kinase catalytic subunit delta isoform [K00922; EC 2.7.1.153]
- PIK3CA (110204454): phosphatidylinositol 4,5-bisphosphate 3-kinase catalytic subunit alpha isoform [K00922; EC 2.7.1.153]
- PIK3CB (110208219): phosphatidylinositol 4,5-bisphosphate 3-kinase catalytic subunit beta isoform isoform X1 [K00922; EC 2.7.1.153]
- WNT9B (110215901): wingless-type MMTV integration site family, member 9 [K01064]
- WNT9A (110217115): wingless-type MMTV integration site family, member 9 [K01064]
- PTEN (110199935): phosphatidylinositol 3,4,5-trisphosphate 3-phosphatase and dual-specificity protein phosphatase PTEN [K01110; EC 3.1.3.16, 3.1.3.48, 3.1.3.67]
- WNT10B (110194132): wingless-type MMTV integration site family, member 10 [K01357]
- WNT10A (110219504): wingless-type MMTV integration site family, member 10 [K01357]
- WNT11 (110210555): wingless-type MMTV integration site family, member 11 [K01384]
- WNT16 (110194197): LOW QUALITY PROTEIN: protein Wnt-16 [K01558]
- APC2 (110223441): LOW QUALITY PROTEIN: adenomatous polyposis coli protein 2 [K02085]
- APC (110223808): LOW QUALITY PROTEIN: adenomatous polyposis coli protein [K02085]
- CDK4 (110210989): cyclin-dependent kinase 4 [K02089; EC 2.7.11.22]
- CDK6 (110209152): cyclin-dependent kinase 6 isoform X1 [K02091; EC 2.7.11.22]
- CTNNB1 (110209121): LOW QUALITY PROTEIN: catenin beta-1 [K02105]
- ATP6V1H (110221361): V-type proton ATPase subunit H isoform X1 [K02144]
- ATP6V1A (110222274): LOW QUALITY PROTEIN: V-type proton ATPase catalytic subunit A [K02145; EC 7.1.2.2]
- ATP6V0D2 (110196741): V-type proton ATPase subunit d 2 isoform X1 [K02146]
- ATP6V0D1 (110210409): V-type proton ATPase subunit d 1 [K02146]
- ATP6V1B2 (110196393): V-type proton ATPase subunit B, brain isoform [K02147]
- ATP6V1B1 (110218379): V-type proton ATPase subunit B, kidney isoform [K02147]
- ATP6V1C1 (110196447): V-type proton ATPase subunit C 1 [K02148]
- ATP6V1C2 (110212619): LOW QUALITY PROTEIN: V-type proton ATPase subunit C 2 [K02148]
- ATP6V1D (110220600): V-type proton ATPase subunit D [K02149]
- ATP6V1E1 (110218717): V-type proton ATPase subunit E 1 [K02150]
- ATP6V1F (110219229): LOW QUALITY PROTEIN: V-type proton ATPase subunit F [K02151]
- ATP6V1G3 (110197695): V-type proton ATPase subunit G 3 [K02152]
- ATP6V1G2 (110199297): V-type proton ATPase subunit G 2 isoform X1 [K02152]
- ATP6V1G1 (110211372): V-type proton ATPase subunit G 1 [K02152]
- ATP6V0E1 (110196075): V-type proton ATPase subunit e 1 [K02153]
- ATP6V0E2 (110201968): V-type proton ATPase subunit e 2 [K02153]
- TCIRG1 (110195437): V-type proton ATPase 116 kDa subunit a [K02154]
- ATP6V0A2 (110196835): V-type proton ATPase 116 kDa subunit a [K02154]
- ATP6V0A1 (110198367): V-type proton ATPase 116 kDa subunit a isoform X1 [K02154]
- ATP6V0A4 (110216320): V-type proton ATPase 116 kDa subunit a [K02154]
- 110207206: V-type H+-transporting ATPase 16kDa proteolipid subunit [K02155]
- 110212359: V-type H+-transporting ATPase 16kDa proteolipid subunit [K02155]
- ATP6V0C (110221580): V-type proton ATPase 16 kDa proteolipid subunit [K02155]
- 110222488: V-type H+-transporting ATPase 16kDa proteolipid subunit [K02155]
- AXIN1 (110221974): axin-1 isoform X1 [K02157]
- BAD (110195467): bcl2-associated agonist of cell death isoform X1 [K02158]
- BAX (110219776): apoptosis regulator BAX [K02159]
- CASP3 (110222594): caspase-3 [K02187; EC 3.4.22.56]
- CDK2 (110210908): cyclin-dependent kinase 2 isoform X1 [K02206; EC 2.7.11.22]
- FZD2 (110215876): frizzled-2 [K02235]
- FZD3 (110209939): frizzled-3 [K02329]
- DVL2 (110194377): segment polarity protein dishevelled [K02353]
- DVL1 (110200942): segment polarity protein dishevelled [K02353]
- DVL3 (110221223): segment polarity protein dishevelled [K02353]
- FZD4 (110213396): LOW QUALITY PROTEIN: frizzled-4 [K02354]
- FADD (110197147): FAS-associated death domain protein [K02373]
- FZD8 (110211232): LOW QUALITY PROTEIN: frizzled-8 [K02375]
- FZD5 (110223273): frizzled-5 [K02375]
- FZD6 (110196460): LOW QUALITY PROTEIN: frizzled-6 [K02376]
- FZD7 (110196982): frizzled-7 isoform X1 [K02432]
- FZD1 (110209166): frizzled-1 [K02432]
- NFKB1 (110209686): LOW QUALITY PROTEIN: nuclear factor NF-kappa-B p105 subunit [K02580]
- NOTCH1 (110205348): Notch 1 [K02599]
- TCF7 (110211723): transcription factor 7 isoform X1 [K02620]
- PIK3R3 (110209293): phosphatidylinositol 3-kinase regulatory subunit gamma [K02649]
- PIK3R1 (110216530): phosphatidylinositol 3-kinase regulatory subunit alpha isoform X1 [K02649]
- PIK3R2 (110223395): phosphatidylinositol 3-kinase regulatory subunit beta [K02649]
- HRAS (110202954): GTPase HRas isoform X1 [K02833]
- FZD10 (110220365): frizzled-10 [K02842]
- FZD9 (110221341): frizzled-9 [K02842]
- PSMC1 (110217774): 26S protease regulatory subunit 4 [K03062]
- GSK3B (110208073): glycogen synthase kinase-3 beta isoform X1 [K03083; EC 2.7.11.26]
- SOS1 (110201388): LOW QUALITY PROTEIN: son of sevenless homolog 1 [K03099]
- SOS2 (110211774): son of sevenless homolog 2 [K03099]
- TBP (110197964): TATA-box-binding protein [K03120]
- TBPL2 (110208261): TATA box-binding protein-like protein 2 [K03120]
- TBPL1 (110208901): TATA box-binding protein-like protein 1 [K03120]
- TNF (110199397): tumor necrosis factor [K03156]
- TNFRSF1A (110213819): tumor necrosis factor receptor superfamily member 1A [K03158]
- TRADD (110210433): tumor necrosis factor receptor type 1-associated DEATH domain protein isoform X1 [K03171]
- TRAF3 (110197337): TNF receptor-associated factor 3 [K03174]
- WNT1 (110194136): wingless-type MMTV integration site family, member 1 [K03209]
- PPP2R1B (110210692): serine/threonine-protein phosphatase 2A 65 kDa regulatory subunit A beta isoform [K03456]
- PPP2R1A (110219910): serine/threonine-protein phosphatase 2A 65 kDa regulatory subunit A alpha isoform [K03456]
- ATP6V0B (110200235): V-type proton ATPase 21 kDa proteolipid subunit [K03661]
- ATP6AP1 (110200350): V-type proton ATPase subunit S1 [K03662]
- VWF (110213728): von Willebrand factor [K03900]
- PARD3 (110211239): partitioning defective 3 homolog isoform X1 [K04237]
- PTGER4 (110215051): prostaglandin E2 receptor EP4 subtype [K04261]
- 110199822: cAMP-dependent protein kinase catalytic subunit alpha [K04345; EC 2.7.11.11]
- PRKACB (110209926): cAMP-dependent protein kinase catalytic subunit beta [K04345; EC 2.7.11.11]
- PRKACA (110214178): cAMP-dependent protein kinase catalytic subunit alpha isoform X1 [K04345; EC 2.7.11.11]
- PPP2R2B (110192878): serine/threonine-protein phosphatase 2A 55 kDa regulatory subunit B beta isoform isoform X1 [K04354]
- PPP2R2D (110198683): serine/threonine-protein phosphatase 2A 55 kDa regulatory subunit B delta isoform isoform X1 [K04354]
- PPP2R2C (110212192): LOW QUALITY PROTEIN: protein phosphatase 2, regulatory subunit B, gamma [K04354]
- PPP2R2A (110222633): serine/threonine-protein phosphatase 2A 55 kDa regulatory subunit B alpha isoform isoform X1 [K04354]
- EGF (110218605): pro-epidermal growth factor isoform X1 [K04357]
- EGFR (110204990): epidermal growth factor receptor isoform X1 [K04361; EC 2.7.10.1]
- GRB2 (110219266): growth factor receptor-bound protein 2 [K04364]
- RAF1 (110204892): RAF proto-oncogene serine/threonine-protein kinase isoform X1 [K04366; EC 2.7.11.1]
- MAP2K1 (110205943): dual specificity mitogen-activated protein kinase kinase 1 [K04368; EC 2.7.12.2]
- MAP2K2 (110197417): dual specificity mitogen-activated protein kinase kinase 2 [K04369; EC 2.7.12.2]
- MAPK1 (110215167): LOW QUALITY PROTEIN: mitogen-activated protein kinase 1 [K04371; EC 2.7.11.24]
- MAPK3 (110221918): mitogen-activated protein kinase 3 [K04371; EC 2.7.11.24]
- LOC110194908 (110194908): serine/threonine-protein phosphatase 2A catalytic subunit beta isoform-like isoform X1 [K04382; EC 3.1.3.16]
- PPP2CA (110211727): serine/threonine-protein phosphatase 2A catalytic subunit alpha isoform isoform X1 [K04382; EC 3.1.3.16]
- PPP2CB (110223036): serine/threonine-protein phosphatase 2A catalytic subunit beta isoform [K04382; EC 3.1.3.16]
- AXIN2 (110218322): LOW QUALITY PROTEIN: axin-2 [K04385]
- FASLG (110197002): tumor necrosis factor ligand superfamily member 6 [K04389]
- FAS (110198951): tumor necrosis factor receptor superfamily member 6 [K04390]
- CDC42 (110206033): cell division control protein 42 homolog isoform X1 [K04393]
- CASP8 (110197193): caspase-8 [K04398; EC 3.4.22.61]
- TP53 (110194271): cellular tumor antigen p53 [K04451]
- AKT2 (110202713): RAC-beta serine/threonine-protein kinase [K04456; EC 2.7.11.1]
- AKT1 (110203042): LOW QUALITY PROTEIN: RAC-alpha serine/threonine-protein kinase [K04456; EC 2.7.11.1]
- AKT3 (110205475): RAC-gamma serine/threonine-protein kinase isoform X1 [K04456; EC 2.7.11.1]
- CHUK (110213919): inhibitor of nuclear factor kappa-B kinase subunit alpha isoform X1 [K04467; EC 2.7.11.10]
- TCF7L1 (110196343): transcription factor 7-like 1 isoform X1 [K04490]
- TCF7L2 (110209517): transcription factor 7-like 2 isoform X1 [K04491]
- EP300 (110205826): LOW QUALITY PROTEIN: histone acetyltransferase p300 [K04498; EC 2.3.1.48]
- CREBBP (110214481): LOW QUALITY PROTEIN: CREB-binding protein [K04498; EC 2.3.1.48]
- CCND1 (110197171): G1/S-specific cyclin-D1 [K04503]
- PSEN1 (110208361): presenilin 1 [K04505; EC 3.4.23.-]
- GNAS (110205152): guanine nucleotide-binding protein G(s) subunit alpha [K04632]
- THBS2 (110197976): LOW QUALITY PROTEIN: thrombospondin-2 [K04659]
- THBS3 (110211956): thrombospondin-3 isoform X1 [K04659]
- THBS4 (110216602): thrombospondin-4 [K04659]
- COMP (110223419): cartilage oligomeric matrix protein [K04659]
- RBL1 (110211462): retinoblastoma-like protein 1 isoform X1 [K04681]
- RPS6KB2 (110195494): ribosomal protein S6 kinase beta-2 isoform X1 [K04688; EC 2.7.11.1]
- RPS6KB1 (110212045): ribosomal protein S6 kinase beta-1 isoform X1 [K04688; EC 2.7.11.1]
- IRF9 (110195167): interferon regulatory factor 9 isoform X1 [K04693]
- ATM (110214947): LOW QUALITY PROTEIN: serine-protein kinase ATM [K04728; EC 2.7.11.1]
- RELA (110195563): transcription factor p65 isoform X1 [K04735]
- PDGFRB (110192821): platelet-derived growth factor receptor beta isoform X1 [K05089; EC 2.7.10.1]
- IFNAR1 (110214849): interferon receptor 1 [K05130]
- IFNAR2 (110214853): LOW QUALITY PROTEIN: interferon alpha/beta receptor 2 [K05131]
- TLR3 (110222610): toll-like receptor 3 isoform X1 [K05401]
- TBK1 (110211020): serine/threonine-protein kinase TBK1 [K05410; EC 2.7.11.10]
- IRF3 (110219913): interferon regulatory factor 3 isoform X1 [K05411]
- LOC110199230 (110199230): interferon tau-2-like [K05414]
- LOC110199240 (110199240): interferon omega-1-like [K05414]
- LOC110199247 (110199247): interferon omega-1-like [K05414]
- LOC110199249 (110199249): interferon tau-2-like [K05414]
- LOC110199250 (110199250): interferon tau-2-like [K05414]
- LOC110199251 (110199251): interferon tau-2-like [K05414]
- LOC110199253 (110199253): interferon tau-2-like [K05414]
- LOC110199254 (110199254): interferon tau-2-like [K05414]
- LOC110199255 (110199255): interferon tau-2-like [K05414]
- LOC110201183 (110201183): interferon tau-2-like [K05414]
- LOC110201199 (110201199): interferon tau-2-like [K05414]
- LOC110201202 (110201202): interferon tau-2-like [K05414]
- LOC110201203 (110201203): interferon alpha-2-like [K05414]
- LOC110199211 (110199211): interferon beta-like [K05415]
- LOC110199212 (110199212): interferon beta-like [K05415]
- LOC110199213 (110199213): interferon beta-like [K05415]
- LOC110199216 (110199216): interferon beta-like [K05415]
- LOC110199218 (110199218): interferon beta-like [K05415]
- VEGFA (110201281): vascular endothelial growth factor A [K05448]
- MAGI1 (110202719): membrane-associated guanylate kinase, WW and PDZ domain-containing protein 1 isoform X1 [K05631]
- LAMC1 (110206842): laminin subunit gamma-1 [K05635]
- LAMB1 (110207016): laminin subunit beta-1 [K05636]
- LAMA1 (110199966): LOW QUALITY PROTEIN: laminin subunit alpha-1 [K05637]
- LAMA2 (110208858): laminin subunit alpha-2 isoform X1 [K05637]
- FN1 (110219415): fibronectin isoform X1 [K05717]
- ITGB1 (110211245): integrin beta-1 isoform X1 [K05719]
- PTK2 (110194600): focal adhesion kinase 1 isoform X1 [K05725; EC 2.7.10.2]
- PXN (110222837): paxillin isoform X1 [K05760]
- TICAM1 (110197380): TIR domain-containing adapter molecule 1 [K05842]
- CREB1 (110223284): cyclic AMP-responsive element-binding protein 1 isoform X1 [K05870]
- LFNG (110200103): beta-1,3-N-acetylglucosaminyltransferase lunatic fringe [K05948; EC 2.4.1.222]
- MFNG (110205752): beta-1,3-N-acetylglucosaminyltransferase manic fringe isoform X1 [K05948; EC 2.4.1.222]
- RFNG (110218311): beta-1,3-N-acetylglucosaminyltransferase radical fringe [K05948; EC 2.4.1.222]
- JAG1 (110208152): protein jagged-1 [K06052]
- RBPJL (110206703): LOW QUALITY PROTEIN: recombining binding protein suppressor of hairless-like protein [K06053]
- RBPJ (110212266): recombining binding protein suppressor of hairless isoform X1 [K06053]
- HES1 (110193151): transcription factor HES-1 [K06054]
- HES4 (110201244): transcription factor HES-4 isoform X1 [K06054]
- 110198087: transcription factor HES-5-like [K06055]
- 110198097: transcription factor HES-5-like [K06055]
- MAML3 (110203624): mastermind [K06061]
- MAML1 (110216826): mastermind [K06061]
- MAML2 (110218019): mastermind [K06061]
- HDAC1 (110206263): histone deacetylase 1 [K06067; EC 3.5.1.98]
- HDAC2 (110222906): histone deacetylase 2 [K06067; EC 3.5.1.98]
- PRKCI (110203444): atypical protein kinase C iota type [K06069; EC 2.7.11.13]
- CRB3 (110197481): crumbs 3 [K06090]
- PALS1 (110220635): MAGUK p55 subfamily member 5 [K06091]
- PATJ (110212924): InaD-like protein [K06092]
- PARD6B (110206659): partitioning defective 6 homolog beta isoform X1 [K06093]
- PARD6G (110208737): LOW QUALITY PROTEIN: partitioning defective 6 homolog gamma [K06093]
- PARD6A (110210399): LOW QUALITY PROTEIN: partitioning defective 6 homolog alpha [K06093]
- LLGL1 (110194837): lethal(2) giant larvae protein [K06094]
- LLGL2 (110219319): lethal(2) giant larvae protein [K06094]
- COL1A1 (110215826): collagen alpha-1(I) chain [K06236]
- COL1A2 (110217565): collagen alpha-2(I) chain [K06236]
- COL4A5 (110194741): collagen alpha-5(IV) chain [K06237]
- COL4A2 (110196697): collagen alpha-2(IV) chain [K06237]
- COL4A1 (110196698): collagen alpha-1(IV) chain [K06237]
- COL4A3 (110197222): LOW QUALITY PROTEIN: collagen alpha-3(IV) chain [K06237]
- COL4A4 (110200243): collagen alpha-4(IV) chain [K06237]
- COL6A3 (110198108): collagen alpha-3(VI) chain isoform X1 [K06238]
- COL6A2 (110198828): collagen alpha-2(VI) chain isoform X1 [K06238]
- COL6A1 (110198842): collagen alpha-1(VI) chain [K06238]
- LOC110209064 (110209064): collagen alpha-4(VI) chain-like [K06238]
- COL6A5 (110209065): LOW QUALITY PROTEIN: collagen alpha-5(VI) chain [K06238]
- COL6A6 (110209067): collagen alpha-6(VI) chain isoform X1 [K06238]
- LAMA3 (110195785): laminin subunit alpha-3 isoform X1 [K06240]
- LAMA5 (110205178): LOW QUALITY PROTEIN: laminin subunit alpha-5 [K06240]
- LAMA4 (110222892): laminin subunit alpha-4 isoform X1 [K06241]
- LOC110216959 (110216959): laminin, beta 2 [K06243]
- LAMB2 (110216962): laminin subunit beta-2 [K06243]
- LAMB3 (110222728): laminin subunit beta-3 [K06244]
- LAMB4 (110206931): LOW QUALITY PROTEIN: laminin subunit beta-4 [K06245]
- LAMC2 (110206843): laminin subunit gamma-2 [K06246]
- LAMC3 (110198932): laminin subunit gamma-3 [K06247]
- CHAD (110198393): chondroadherin [K06248]
- RELN (110206985): reelin isoform X1 [K06249; EC 3.4.21.-]
- SPP1 (110209849): osteopontin [K06250]
- VTN (110192294): vitronectin [K06251]
- TNR (110196970): tenascin-R isoform X1 [K06252]
- TNN (110197010): tenascin-N isoform X1 [K06252]
- TNXB (110199313): tenascin-X isoform X1 [K06252]
- TNC (110211363): LOW QUALITY PROTEIN: tenascin [K06252]
- IBSP (110209873): bone sialoprotein 2 [K06253]
- ITGA2B (110215866): integrin alpha-IIb isoform X1 [K06476]
- ITGA1 (110215414): integrin alpha-1 isoform X1 [K06480]
- ITGA2 (110215432): integrin alpha-2 isoform X1 [K06481]
- ITGA3 (110215841): integrin alpha-3 [K06482]
- ITGA4 (110221680): integrin alpha-4 [K06483]
- ITGA5 (110194038): integrin alpha-5 [K06484]
- ITGA6 (110211575): integrin alpha-6 isoform X1 [K06485]
- ITGAV (110201716): integrin alpha-V [K06487]
- ITGB3 (110215904): integrin beta-3 [K06493]
- ITGB4 (110219298): LOW QUALITY PROTEIN: integrin beta-4 [K06525]
- ITGA7 (110210894): LOW QUALITY PROTEIN: integrin alpha-7 [K06583]
- ITGA8 (110209198): integrin alpha-8 isoform X1 [K06584]
- ITGA9 (110203090): integrin alpha-9 [K06585]
- ITGA10 (110219961): integrin alpha-10 isoform X1 [K06586]
- ITGA11 (110205706): integrin alpha-11 isoform X1 [K06587]
- ITGB5 (110208137): integrin beta-5 [K06588]
- ITGB6 (110220737): integrin beta-6 [K06589]
- ITGB7 (110194074): LOW QUALITY PROTEIN: integrin beta-7 [K06590]
- ITGB8 (110213049): integrin beta-8 isoform X1 [K06591]
- RB1 (110213446): retinoblastoma-associated protein isoform X1 [K06618]
- CDKN1B (110218707): cyclin-dependent kinase inhibitor 1B isoform X1 [K06624]
- CDKN1A (110217257): cyclin-dependent kinase inhibitor 1 isoform X1 [K06625]
- CCNE2 (110195790): G1/S-specific cyclin-E2 isoform X1 [K06626]
- CCNE1 (110207433): G1/S-specific cyclin-E1 [K06626]
- CCNA1 (110195227): LOW QUALITY PROTEIN: cyclin-A1 [K06627]
- 110220000: LOW QUALITY PROTEIN: cyclin-A2-like [K06627]
- CCNA2 (110222963): cyclin-A2 [K06627]
- ATR (110197214): LOW QUALITY PROTEIN: serine/threonine-protein kinase ATR [K06640; EC 2.7.11.1]
- MDM2 (110211045): LOW QUALITY PROTEIN: E3 ubiquitin-protein ligase Mdm2 [K06643; EC 2.3.2.27]
- 110199312: H-2 class I histocompatibility antigen, D-D alpha chain-like isoform X1 [K06751]
- 110199325: BOLA class I histocompatibility antigen, alpha chain BL3-7-like [K06751]
- 110199390: DLA class I histocompatibility antigen, A9\/A9 alpha chain-like isoform X1 [K06751]
- 110199902: HLA class I histocompatibility antigen, A-11 alpha chain-like [K06751]
- 110202415: HLA class I histocompatibility antigen, A-69 alpha chain-like isoform X1 [K06751]
- 110202416: class I histocompatibility antigen, Gogo-OKO alpha chain-like isoform X1 [K06751]
- 110203128: class I histocompatibility antigen, Gogo-OKO alpha chain-like isoform X1 [K06751]
- 110203695: HLA class I histocompatibility antigen, B-8 alpha chain-like [K06751]
- 110218416: zinc-alpha-2-glycoprotein-like isoform X1 [K06751]
- 110218421: class I histocompatibility antigen, F10 alpha chain-like [K06751]
- 110218435: zinc-alpha-2-glycoprotein-like isoform X1 [K06751]
- 110218436: zinc-alpha-2-glycoprotein-like isoform X1 [K06751]
- 110218438: major histocompatibility complex class I-related gene protein-like isoform X1 [K06751]
- 110218444: class I histocompatibility antigen, F10 alpha chain-like [K06751]
- 110218456: zinc-alpha-2-glycoprotein-like [K06751]
- 110218463: zinc-alpha-2-glycoprotein-like isoform X1 [K06751]
- 110218465: major histocompatibility complex class I-related gene protein-like isoform X1 [K06751]
- 110223003: HLA class I histocompatibility antigen, B-40 alpha chain-like [K06751]
- 110223021: HLA class I histocompatibility antigen, B-35 alpha chain-like isoform X1 [K06751]
- 110223022: class I histocompatibility antigen, Gogo-OKO alpha chain-like [K06751]
- FOXO1 (110196617): forkhead box protein O1 [K07201]
- MTOR (110199207): LOW QUALITY PROTEIN: serine/threonine-protein kinase mTOR [K07203; EC 2.7.11.1]
- EIF4EBP1 (110207589): eukaryotic translation initiation factor 4E-binding protein 1 [K07205]
- TSC1 (110198888): hamartin [K07206]
- TSC2 (110221953): LOW QUALITY PROTEIN: tuberin [K07207]
- RHEB (110201965): GTP-binding protein Rheb [K07208]
- IKBKB (110196387): inhibitor of nuclear factor kappa-B kinase subunit beta isoform X1 [K07209; EC 2.7.11.10]
- IKBKG (110200334): NF-kappa-B essential modulator isoform X1 [K07210]
- IKBKE (110219596): inhibitor of nuclear factor kappa-B kinase subunit epsilon isoform X1 [K07211; EC 2.7.11.10]
- KRAS (110193352): GTPase KRas isoform X1 [K07827]
- 110202309: GTPase HRas-like [K07828]
- 110203410: GTPase NRas-like [K07828]
- 110203411: GTPase HRas-like [K07828]
- NRAS (110219182): GTPase NRas [K07828]
- COL9A3 (110205189): collagen alpha-3(IX) chain isoform X1 [K08131]
- COL9A2 (110206299): collagen alpha-2(IX) chain [K08131]
- COL9A1 (110217679): collagen alpha-1(IX) chain [K08131]
- 110192360: casein kinase 1, alpha [K08957; EC 2.7.11.1]
- CSNK1A1 (110192873): casein kinase I isoform X1 [K08957; EC 2.7.11.1]
- CREB5 (110213063): cyclic AMP-responsive element-binding protein 5 isoform X1 [K09047]
- CREB3L3 (110197489): cyclic AMP-responsive element-binding protein 3-like protein 3 isoform X1 [K09048]
- CREB3 (110201451): cyclic AMP-responsive element-binding protein 3 isoform X1 [K09048]
- CREB3L4 (110211994): cyclic AMP-responsive element-binding protein 3-like protein 4 isoform X1 [K09048]
- CREB3L2 (110216252): cyclic AMP-responsive element-binding protein 3-like protein 2 isoform X1 [K09048]
- CREB3L1 (110224036): cyclic AMP-responsive element-binding protein 3-like protein 1 [K09048]
- HES7 (110194252): transcription factor HES-7 isoform X1 [K09087]
- HES6 (110198090): transcription cofactor HES-6 [K09087]
- HES2 (110199984): transcription factor HES-2 [K09087]
- HES3 (110197731): transcription factor HES-3 [K09088]
- HEY1 (110200826): hairy/enhancer-of-split related with YRPW motif protein 1 [K09091]
- HEYL (110206314): LOW QUALITY PROTEIN: hairy/enhancer-of-split related with YRPW motif-like protein [K09091]
- HEY2 (110208842): hairy/enhancer-of-split related with YRPW motif protein 2 isoform X1 [K09091]
- IRF1 (110211699): interferon regulatory factor 1 [K09444]
- CCND2 (110218698): G1/S-specific cyclin-D2 [K10151]
- CCND3 (110203289): G1/S-specific cyclin-D3 isoform X1 [K10152]
- LOC110198396 (110198396): tubulin gamma-1 chain-like isoform X1 [K10389]
- TUBG1 (110198397): tubulin gamma-1 chain [K10389]
- UBE3A (110212750): ubiquitin-protein ligase E3A isoform X1 [K10587; EC 2.3.2.26]
- UBR4 (110198715): E3 ubiquitin-protein ligase UBR4 [K10691; EC 2.3.2.27]
- TERT (110201216): telomerase reverse transcriptase isoform X1 [K11126; EC 2.7.7.49]
- JAK1 (110212891): tyrosine-protein kinase JAK1 isoform X1 [K11217; EC 2.7.10.2]
- TYK2 (110214168): non-receptor tyrosine-protein kinase TYK2 [K11219; EC 2.7.10.2]
- STAT1 (110213248): signal transducer and activator of transcription 1-alpha/beta [K11220]
- STAT2 (110210934): signal transducer and activator of transcription 2 isoform X1 [K11221]
- TADA3 (110204849): transcriptional adapter 3 [K11315]
- PPP2R3A (110208200): LOW QUALITY PROTEIN: serine/threonine-protein phosphatase 2A regulatory subunit B'' subunit alpha [K11583]
- PPP2R3C (110211797): serine/threonine-protein phosphatase 2A regulatory subunit B'' subunit gamma isoform X1 [K11583]
- PPP2R3B (110212739): serine/threonine-protein phosphatase 2A regulatory subunit B'' subunit beta isoform X1 [K11583]
- PPP2R5B (110195321): serine/threonine-protein phosphatase 2A 56 kDa regulatory subunit beta isoform [K11584]
- PPP2R5C (110197331): serine/threonine-protein phosphatase 2A 56 kDa regulatory subunit gamma isoform isoform X1 [K11584]
- PPP2R5D (110201274): serine/threonine-protein phosphatase 2A 56 kDa regulatory subunit delta isoform [K11584]
- PPP2R5E (110208451): serine/threonine-protein phosphatase 2A 56 kDa regulatory subunit epsilon isoform isoform X1 [K11584]
- PPP2R5A (110222677): serine/threonine-protein phosphatase 2A 56 kDa regulatory subunit alpha isoform [K11584]
- CHD4 (110213722): LOW QUALITY PROTEIN: chromodomain-helicase-DNA-binding protein 4 [K11643; EC 5.6.2.-]
- PTGS2 (110206875): prostaglandin G/H synthase 2 [K11987; EC 1.14.99.1]
- DLG2 (110213352): disks large homolog 2 isoform X1 [K12075]
- DLG1 (110193183): disks large homolog 1 isoform X1 [K12076]
- ISG15 (110201233): ubiquitin-like protein ISG15 [K12159]
- NFX1 (110194801): transcriptional repressor NF-X1 [K12236]
- NHERF1 (110219268): Na(+)/H(+) exchange regulatory cofactor NHE-RF1 [K13365]
- BCAP31 (110201553): B-cell receptor-associated protein 31 [K14009]
- BAK1 (110217311): bcl-2 homologous antagonist/killer [K14021]
- SCRIB (110214098): protein scribble [K16175]
- EIF2AK2 (110212711): interferon-induced, double-stranded RNA-activated protein kinase [K16195; EC 2.7.11.1]
- RBL2 (110207491): LOW QUALITY PROTEIN: retinoblastoma-like protein 2 [K16332]
- THBS1 (110202873): thrombospondin-1 [K16857]
- E2F1 (110216806): transcription factor E2F1 [K17454]
- PRKCZ (110200507): atypical protein kinase C zeta type [K18952; EC 2.7.11.13]
- COL2A1 (110201505): collagen alpha-1(II) chain [K19719]
- NOTCH2 (110219723): Notch 2 [K20994]
- NOTCH3 (110196197): Notch 3 [K20995]
- NOTCH4 (110199284): Notch 4 [K20996]
- DLG3 (110201058): disks large homolog 3 isoform X1 [K21098]
